Solute transport > carrier-mediated transport > solute transporter (MTCC)
Zea mays, MapMan bin assignment (MapMan store resource 537)

Identifier: 24.2.13
Parent bin: Solute transport > carrier-mediated transport

Genes assigned to this bin (85):
- LOC100502509 (Mitochondrial carrier protein MTM1)
- LOC100381476 (S-adenosylmethionine carrier 1 chloroplastic/mitochondrial)
- LOC100283984 (mitochondrial carrier protein CGI-69)
- LOC100282042 (uncharacterized LOC100282042)
- LOC100192104 (putative mitochondrial adenine nucleotide transporter BTL1)
- LOC100274318 (uncharacterized LOC100274318)
- Zm00001d010020
- LOC100193567 (uncharacterized LOC100193567)
- LOC103630666 (probable ADP,ATP carrier protein At5g56450)
- LOC100194395 (mitochondrial thiamine diphosphate carrier 1)
- Zm00001d017750
- LOC100282481 (uncharacterized LOC100282481)
- LOC100284813 (uncharacterized LOC100284813)
- Zm00001d012629
- LOC100279872 (uncharacterized LOC100279872)
- Zm00001d042375
- LOC100170249 (uncharacterized LOC100170249)
- LOC100384216 (uncharacterized LOC100384216)
- LOC100284060 (mitochondrial carrier protein CGI-69)
- LOC100192670 (uncharacterized LOC100192670)
- COAC1 (Mitochondrial carrier protein CoAc1)
- LOC100284570 (uncharacterized LOC100284570)
- LOC542386 (adenine nucleotide translocator)
- LOC100502457 (Mitochondrial phosphate carrier protein 3 mitochondrial)
- Zm00001d009318
- LOC109945604 (probable mitochondrial adenine nucleotide transporter BTL3)
- COAC2 (Mitochondrial carrier protein CoAc2)
- LOC100284966 (protein brittle-1)
- LOC100191356 (peroxisomal carrier protein)
- Zm00001d048792
- LOC100191274 (Mitochondrial succinate-fumarate transporter 1)
- Zm00001d014331
- LOC100191279 (uncharacterized LOC100191279)
- LOC103642440 (probable mitochondrial adenine nucleotide transporter BTL1)
- LOC100283039 (mitochondrial carrier protein)
- LOC100193996 (putative mitochondrial adenine nucleotide transporter BTL2)
- LOC100285700 (uncharacterized LOC100285700)
- LOC103627788 (mitochondrial phosphate carrier protein 3, mitochondrial-like)
- LOC732804 (brittle endosperm 1)
- LOC100275632 (uncharacterized LOC100275632)
- LOC103647644 (mitochondrial phosphate carrier protein 1, mitochondrial)
- LOC103653882 (uncharacterized LOC103653882)
- LOC100274176 (Mitochondrial substrate carrier family protein)
- LOC103650800 (mitochondrial thiamine diphosphate carrier 2-like)
- Zm00001d002955
- LOC100381830 (Mitochondrial uncoupling protein 1)
- LOC103646382 (mitochondrial uncoupling protein 3)
- LOC100281256 (uncharacterized LOC100281256)
- LOC100279505 (RNA-splicing protein MRS3)
- LOC100304358 (uncharacterized LOC100304358)
- LOC100284274 (mitochondrial 2-oxoglutarate/malate carrier protein)
- Zm00001d028008
- LOC100170234 (Adenine nucleotide transporter BT1 chloroplastic/mitochondrial)
- LOC103639523 (solute carrier family 25 member 44)
- Zm00001d014170
- LOC109943971 (probable calcium-binding mitochondrial carrier K02F3.2)
- LOC103654227 (mitochondrial phosphate carrier protein 3, mitochondrial)
- LOC100381606 (mitochondrial substrate carrier family protein)
- LOC100282746 (mitochondrial uncoupling protein 2)
- Zm00001d046373
- LOC542389 (adenine nucleotide translocator)
- LOC103655130 (thylakoid ADP,ATP carrier protein, chloroplastic)
- LOC100193603 (Mitochondrial substrate carrier family protein)
- Zm00001d009711
- LOC100284957 (mitochondrial RNA-splicing protein MRS3)
- LOC100194020 (uncharacterized LOC100194020)
- LOC100274442 (ADPATP carrier protein 1 mitochondrial)
- LOC100191316 (Mitochondrial arginine transporter BAC1)
- LOC100282898 (ADP,ATP carrier protein)
- LOC103639491 (probable mitochondrial adenine nucleotide transporter BTL3)
- LOC100283930 (uncharacterized LOC100283930)
- LOC100285848 (uncharacterized LOC100285848)
- LOC103650700 (protein MITOFERRINLIKE 1, chloroplastic)
- LOC103632841 (mitochondrial phosphate carrier protein 3, mitochondrial)
- LOC100280066 (Nicotinamide adenine dinucleotide transporter 1 chloroplastic)
- LOC100284305 (uncharacterized LOC100284305)
- LOC103649787 (uncharacterized LOC103649787)
- LOC100193742 (uncharacterized LOC100193742)
- LOC100283427 (mitochondrial carrier-like protein)
- LOC100383425 (Peroxisomal nicotinamide adenine dinucleotide carrier)
- LOC100192773 (carrier YEL006W)
- LOC542748 (Thioesterase family protein, mRNA)
- LOC541617 (mitochondrial phosphate transporter)
- LOC100500990 (mitochondrial 2-oxoglutarate/malate carrier protein)
- LOC100282644 (peroxisomal carrier protein)
